A KEGG organism pathway
Organism: Rhizobium gallicum bv. gallicum (Prokaryotes > Bacteria > Alphaproteobacteria > Rhizobium)
Derived from the reference map by orthology, which does not show that the pathway is active here.

Reaction sequence 1
Step 1: D-Fructose 6-phosphate => D-Glucosamine 6-phosphate. L-Glutamine + D-Fructose 6-phosphate <=> L-Glutamate + D-Glucosamine 6-phosphate (R00768, EC 2.6.1.16). Catalysed by glutamine---fructose-6-phosphate transaminase (isomerizing): RGR602_CH03925, RGR602_PB00104, nodM (RGR602_PB00179), glmS (RGR602_CH01885).
Step 2: D-Glucosamine 6-phosphate <=> alpha-D-Glucosamine 1-phosphate. alpha-D-Glucosamine 1-phosphate <=> D-Glucosamine 6-phosphate (R02060, EC 5.4.2.10). Catalysed by phosphoglucosamine mutase: glmM (RGR602_CH03360).
Step 3: alpha-D-Glucosamine 1-phosphate => N-Acetyl-alpha-D-glucosamine 1-phosphate. Acetyl-CoA + alpha-D-Glucosamine 1-phosphate <=> CoA + N-Acetyl-alpha-D-glucosamine 1-phosphate (R05332, EC 2.3.1.157). Catalysed by bifunctional UDP-N-acetylglucosamine pyrophosphorylase / glucosamine-1-phosphate N-acetyltransferase: glmU (RGR602_CH01884).
Step 4: N-Acetyl-alpha-D-glucosamine 1-phosphate => UDP-N-acetyl-alpha-D-glucosamine. UTP + N-Acetyl-alpha-D-glucosamine 1-phosphate <=> Diphosphate + UDP-N-acetyl-alpha-D-glucosamine (R00416, EC 2.7.7.23). Catalysed by bifunctional UDP-N-acetylglucosamine pyrophosphorylase / glucosamine-1-phosphate N-acetyltransferase: glmU.
Step 5: UDP-N-acetyl-alpha-D-glucosamine => UDP-N-acetyl-3-(1-carboxyvinyl)-D-glucosamine. Phosphoenolpyruvate + UDP-N-acetyl-alpha-D-glucosamine <=> UDP-N-acetyl-3-(1-carboxyvinyl)-D-glucosamine + Orthophosphate (R00660, EC 2.5.1.7). Catalysed by UDP-N-acetylglucosamine 1-carboxyvinyltransferase: murA-1 (RGR602_CH00626), murA-2 (RGR602_PC01080).
Step 6: UDP-N-acetyl-3-(1-carboxyvinyl)-D-glucosamine => UDP-N-acetylmuramate. UDP-N-acetylmuramate + NAD+ <=> UDP-N-acetyl-3-(1-carboxyvinyl)-D-glucosamine + NADH + H+ (R03191, EC 1.3.1.98). Catalysed by UDP-N-acetylmuramate dehydrogenase: murB-2 (RGR602_PC01081), murB-1 (RGR602_CH02494). Alternatively: UDP-N-acetylmuramate + NADP+ <=> UDP-N-acetyl-3-(1-carboxyvinyl)-D-glucosamine + NADPH + H+ (R03192, EC 1.3.1.98). Catalysed by UDP-N-acetylmuramate dehydrogenase: murB-2, murB-1.

Reaction sequence 2
Step 1: alpha-D-Glucose => alpha-D-Glucose 6-phosphate. ATP + alpha-D-Glucose <=> ADP + alpha-D-Glucose 6-phosphate (R01786, EC 2.7.1.2). Catalysed by glucokinase: glk (RGR602_CH00193); glucokinase: RGR602_PC00505.
Step 2: alpha-D-Glucose 6-phosphate <=> D-Glucose 1-phosphate. D-Glucose 1-phosphate <=> alpha-D-Glucose 6-phosphate (R00959, EC 5.4.2.2). Catalysed by phosphoglucomutase: pgm (RGR602_CH03500).
Step 3: D-Glucose 1-phosphate <=> UDP-glucose. UTP + D-Glucose 1-phosphate <=> Diphosphate + UDP-glucose (R00289, EC 2.7.7.9). Catalysed by UTP--glucose-1-phosphate uridylyltransferase: exoN (RGR602_CH03458).

Reaction sequence 3
Step 1: UDP-glucose => UDP-glucuronate. UDP-glucose + H2O + 2 NAD+ <=> UDP-glucuronate + 2 NADH + 2 H+ (R00286, EC 1.1.1.22). Catalysed by UDPglucose 6-dehydrogenase: rkpK (RGR602_CH02982).
Step 2: UDP-glucuronate => UDP-D-xylose. UDP-glucuronate <=> UDP-D-xylose + CO2 (R01384, EC 4.1.1.35). Catalysed by UDP-glucuronate decarboxylase: RGR602_CH01717, RGR602_CH03306.
Step 3: UDP-D-xylose <=> UDP-L-arabinose. UDP-L-arabinose <=> UDP-D-xylose (R01473, EC 5.1.3.5). Catalysed by UDP-arabinose 4-epimerase: exoB-2 (RGR602_CH01718).

Reaction sequence 4 (genes listed for only part of it)
Step 1: 1,6-Anhydro-N-acetyl-beta-muramate => N-Acetylmuramic acid 6-phosphate. ATP + 1,6-Anhydro-N-acetyl-beta-muramate + H2O <=> ADP + N-Acetylmuramic acid 6-phosphate (R12755, EC 2.7.1.170). Catalysed by anhydro-N-acetylmuramic acid kinase: anmK (RGR602_CH02060).
Step 2: N-Acetylmuramic acid 6-phosphate => N-Acetylmuramate. Reaction R11785. No gene is listed for this step.
Step 3: N-Acetylmuramate => N-Acetylmuramic acid alpha-1-phosphate. N-Acetylmuramate + ATP <=> N-Acetylmuramic acid alpha-1-phosphate + ADP (R11024, EC 2.7.1.221). Catalysed by N-acetylmuramate 1-kinase: RGR602_CH00030.
Step 4: N-Acetylmuramic acid alpha-1-phosphate => UDP-N-acetylmuramate. N-Acetylmuramic acid alpha-1-phosphate + UTP <=> UDP-N-acetylmuramate + Diphosphate (R11025, EC 2.7.7.99). Catalysed by N-acetyl-alpha-D-muramate 1-phosphate uridylyltransferase: RGR602_CH00029.

Reaction sequence 5 (genes listed for only part of it)
Step 1: D-Mannose => D-Mannose 6-phosphate. Reaction R01326. No gene is listed for this step.
Step 2: D-Mannose 6-phosphate <=> D-Mannose 1-phosphate (R01818, EC 5.4.2.8). Catalysed by phosphomannomutase: noeK (RGR602_CH02980).
Step 3: D-Mannose 1-phosphate <=> GDP-mannose. GTP + D-Mannose 1-phosphate <=> Diphosphate + GDP-mannose (R00885, EC 2.7.7.13). Catalysed by mannose-1-phosphate guanylyltransferase: RGR602_CH02981.

Further reactions
- N-Acetyl-D-glucosamine => N-Acetyl-D-glucosamine 6-phosphate. ATP + N-Acetyl-D-glucosamine <=> ADP + N-Acetyl-D-glucosamine 6-phosphate (R01201, EC 2.7.1.59). Catalysed by N-acetylglucosamine kinase: RGR602_CH03601.
- UDP-glucuronate <=> UDP-D-galacturonate (R01385, EC 5.1.3.6). Catalysed by UDP-glucuronate 4-epimerase: lpsL (RGR602_CH02983).
- UDP-glucose <=> UDP-alpha-D-galactose (R00291, EC 5.1.3.2). Catalysed by UDP-glucose 4-epimerase: exoB-3 (RGR602_CH03980), exoB-1 (RGR602_CH00611), RGR602_PC01903.
- N-Acetyl-D-glucosamine 6-phosphate => D-Glucosamine 6-phosphate. N-Acetyl-D-glucosamine 6-phosphate + H2O <=> D-Glucosamine 6-phosphate + Acetate (R02059, EC 3.5.1.25). Catalysed by N-acetylglucosamine-6-phosphate deacetylase: nagA-1 (RGR602_CH03924), nagA-2 (RGR602_PB00103).
- N-Acetyl-D-glucosamine => N-Acetyl-alpha-D-glucosamine 1-phosphate. N-Acetyl-D-glucosamine + ATP <=> N-Acetyl-alpha-D-glucosamine 1-phosphate + ADP (R08968, EC 2.7.1.162, 2.7.1.-). Catalysed by N-acetylmuramate 1-kinase: RGR602_CH00030.
- D-Glucosamine => D-Glucosamine 6-phosphate. ATP + D-Glucosamine <=> ADP + D-Glucosamine 6-phosphate (R01961, EC 2.7.1.8). Catalysed by glucosamine kinase: RGR602_CH02554, RGR602_PB00106.
- Chitobiose => N-Acetyl-D-glucosamine. Chitobiose + H2O <=> 2 N-Acetyl-D-glucosamine (R00022, EC 3.2.1.52). Catalysed by beta-N-acetylhexosaminidase: nagZ (RGR602_CH01692); hexosaminidase: RGR602_PC01718.
- alpha-D-Glucose 6-phosphate <=> beta-D-Fructose 6-phosphate (R02740, EC 5.3.1.9). Catalysed by glucose-6-phosphate isomerase: pgi (RGR602_CH00499).
- alpha-D-Glucose 6-phosphate <=> D-Fructose 6-phosphate (R13199, EC 5.3.1.9). Catalysed by glucose-6-phosphate isomerase: pgi.
- D-Glucose 1-phosphate <=> ADP-glucose. ATP + D-Glucose 1-phosphate <=> Diphosphate + ADP-glucose (R00948, EC 2.7.7.27). Catalysed by glucose-1-phosphate adenylyltransferase: glgC (RGR602_CH03498).
- D-Glucose 1-phosphate <=> CDP-glucose. CTP + D-Glucose 1-phosphate <=> Diphosphate + CDP-glucose (R00956, EC 2.7.7.33). Catalysed by glucose-1-phosphate cytidylyltransferase: rfbF (RGR602_PC01335).
- UDP-glucose => UDP-6-sulfoquinovose. UDP-glucose + Sulfite <=> UDP-6-sulfoquinovose + H2O (R05775, EC 3.13.1.1). Catalysed by UDP-sulfoquinovose synthase: RGR602_CH03370.
- 1,4-beta-D-Xylan => D-Xylose. D-Xylose + 1,4-beta-D-Xylan <=> 1,4-beta-D-Xylan + H2O (R01433, EC 3.2.1.37). Catalysed by xylan 1,4-beta-xylosidase: xynB (RGR602_CH02247).
- Arabinan => L-Arabinose. Arabinan + H2O <=> Arabinan + L-Arabinose (R01762, EC 3.2.1.55). Catalysed by alpha-L-arabinofuranosidase: abfA (RGR602_PC02332).
- D-Mannose => D-Mannose 6-phosphate. Protein N(pi)-phospho-L-histidine + D-Mannose <=> Protein histidine + D-Mannose 6-phosphate (R02630, EC 2.7.1.191). Catalysed by mannose PTS system EIIA component: RGR602_CH00034.
- D-Fructose => D-Fructose 6-phosphate. ATP + D-Fructose <=> ADP + D-Fructose 6-phosphate (R00760, EC 2.7.1.4). Catalysed by fructokinase: frk (RGR602_CH00496).

Other genes on the map
- RGR602_PC00844: UDP-glucose/GDP-mannose dehydrogenase family protein [K13015; EC 1.1.1.136]
- RGR602_CH03041: oxidoreductase protein [K13020; EC 1.1.1.335]
- RGR602_PB00121: DegT/DnrJ/EryC1/StrS family aminotransferase protein [K13010; EC 2.6.1.102]
- RGR602_CH03301: NAD-dependent epimerase/dehydratase family protein [K12454; EC 5.1.3.10]

Name of this pathway: Amino sugar and nucleotide sugar metabolism - Rhizobium gallicum bv. gallicum
KEGG pathway rga00520
Class: Metabolism > Glycan biosynthesis and metabolism

Modules complete in this genome
- UDP-Glc biosynthesis, Glc => UDP-Glc (M00549)
- UDP-GlcNAc biosynthesis, prokaryotes, Fru-6P => UDP-GlcNAc (M00909)
- UDP-MurNAc biosynthesis, Fru-6P => UDP-MurNAc (M00995)
- UDP-Xyl/L-Ara biosynthesis, UDP-Glc => UDP-Xyl => UDP-L-Ala (M00997)
- UDP-GlcA/GalA biosynthesis, UDP-Glc => UDP-GlcA => UDP-GalA (M00999)
